N-acetylmuramate degradation in Halostreptopolyspora alba

Class: Amino-sugar metabolism. Proteins placed by automatic annotation (unreviewed entries).

Member: N-acetylmuramic acid 6-phosphate etherase (EC 4.2.1.126). Genes: murQ (EFW17_09300, A0A3N0EBQ6), murQ (EFW17_08735, A0A3N0ECQ1)
  N-acetyl-D-muramate 6-phosphate + H2O = N-acetyl-D-glucosamine 6-phosphate + (R)-lactate [RHEA:26410]
